Lipid A biosynthesis in Citrobacter freundii CFNIH1

Genome GCA_000648515.1 (Gammaproteobacteria); 9 of 9 orthologous groups present.

- LpxA, Acyl-[acyl carrier protein]--UDP-N-acetylglucosamine O-acyltransferase (COG1043; EC 2.3.1.129): CFNIH1_10585 (AHY11939.1, 262 aa)
- LpxC, UDP-3-O-acyl-N-acetylglucosamine deacetylase (COG0774; EC 3.5.1.108): CFNIH1_10185 (AHY11861.1, 305 aa)
- LpxD, UDP-3-O-[3-hydroxymyristoyl] glucosamine N-acyltransferase (COG1044; EC 2.3.1.191): CFNIH1_10575 (AHY11937.1, 341 aa)
- LpxB, Lipid A disaccharide synthetase (COG0763; EC 2.4.1.182): CFNIH1_10590 (AHY11940.1, 382 aa)
- LpxK, Tetraacyldisaccharide-1-P 4'-kinase (Lipid A 4'-kinase) (COG1663; EC 2.7.1.130): CFNIH1_14600 (AHY12700.1, 325 aa)
- KdsA, 3-deoxy-D-manno-octulosonic acid (KDO) 8-phosphate synthase (COG2877; EC 2.5.1.55): CFNIH1_19510 (AHY13632.1, 284 aa)
- KdsB, CMP-2-keto-3-deoxyoctulosonic acid synthetase (COG1212; EC 2.7.7.38): CFNIH1_14615 (AHY12703.1, 248 aa)
- KdtA, 3-deoxy-D-manno-octulosonic-acid transferase (COG1519; EC 2.4.99.12;EC 2.4.99.13): CFNIH1_05770 (AHY11038.1, 425 aa)
- LpxP, Palmitoleoyl-ACP: Kdo2-lipid-IV acyltransferase (COG1560; EC 2.3.1.242): CFNIH1_15275 (AHY12830.1, 306 aa), CFNIH1_20435 (AHY13805.1, 323 aa), CFNIH1_23325 (AHY14355.1, 306 aa)
